MapMan bin: Cell cycle organisation > DNA replication > preinitiation
Species: Durio zibethinus
Database: MapMan bin assignment (PLAZA 5.0)
Identifier: 13.2.1
Parent bin: Cell cycle organisation > DNA replication
Child terms with annotated genes: Cell cycle organisation > DNA replication > preinitiation > origin recognition complex (6); Cell cycle organisation > DNA replication > preinitiation > MCM replicative DNA helicase complex (10); Cell cycle organisation > DNA replication > preinitiation > helicase auxiliary factor (CDT1) (2); Cell cycle organisation > DNA replication > preinitiation > helicase loading factor (CDC6) (2); Cell cycle organisation > DNA replication > preinitiation > DNA topoisomerase (TOP1) (3); Cell cycle organisation > DNA replication > preinitiation > DNA topoisomerase (TOP2) (2); Cell cycle organisation > DNA replication > preinitiation > chromatin stabilizing factor (TSK) (2)

Cell cycle organisation > DNA replication > preinitiation > origin recognition complex (6):
Duzib106G1003, Duzib106G1906, Duzib128G0657, Duzib138G1334, Duzib170G0888, Duzib268G0036

Cell cycle organisation > DNA replication > preinitiation > MCM replicative DNA helicase complex (10):
Duzib128G1614, Duzib132G0299, Duzib132G1205, Duzib133G0702, Duzib138G1298, Duzib160G0854, Duzib160G0935, Duzib168G1075, Duzib192G0960, Duzib248G0043

Cell cycle organisation > DNA replication > preinitiation > helicase auxiliary factor (CDT1) (2):
Duzib133G1121, Duzib138G0341

Cell cycle organisation > DNA replication > preinitiation > helicase loading factor (CDC6) (2):
Duzib168G2233 Duzib170G0663

Cell cycle organisation > DNA replication > preinitiation > DNA topoisomerase (TOP1) (3):
Duzib170G0878 Duzib213G0778 Duzib268G1883

Cell cycle organisation > DNA replication > preinitiation > DNA topoisomerase (TOP2) (2):
- Duzib106G1002
- Duzib114G0984

Cell cycle organisation > DNA replication > preinitiation > chromatin stabilizing factor (TSK) (2):
- Duzib264G0442
- Duzib147G1675
